Cytoskeleton organisation > actin and tubulin folding > Prefoldin co-chaperone complex > component PFD5
Citrus clementina, MapMan bin assignment (PLAZA 5.0)

Identifier: 20.3.2.5
Parent bin: Cytoskeleton organisation > actin and tubulin folding > Prefoldin co-chaperone complex

Genes assigned to this bin (1):
- LOC18043910 (probable prefoldin subunit 5)
